# Purine metabolism - Paludibacterium flexuosum
KEGG pathway pflx00230
Organism: Paludibacterium flexuosum (Prokaryotes > Bacteria > Betaproteobacteria > Paludibacterium)
The steps and any description are KEGG's general ones. This genome's genes are matched to them by orthology.
Only part of this genome's gene assignments is listed here.
Class: Metabolism > Nucleotide metabolism

De novo purine biosynthesis, PRPP + glutamine => IMP (module M00048, complete in this genome):
(1) 5-Phospho-alpha-D-ribose 1-diphosphate + L-Glutamine => 5-Phosphoribosylamine. 5-Phosphoribosylamine + Diphosphate + L-Glutamate <=> L-Glutamine + 5-Phospho-alpha-D-ribose 1-diphosphate + H2O (R01072, EC 2.4.2.14). Catalysed by amidophosphoribosyltransferase: purF (THUN1379_07440).
(2) 5-Phosphoribosylamine => 5'-Phosphoribosylglycinamide. Reaction R04144.
(3) 5'-Phosphoribosylglycinamide => 5'-Phosphoribosyl-N-formylglycinamide. Reaction R04325 or R06974.
(4) 5'-Phosphoribosyl-N-formylglycinamide => 2-(Formamido)-N1-(5'-phosphoribosyl)acetamidine. ATP + 5'-Phosphoribosyl-N-formylglycinamide + L-Glutamine + H2O <=> ADP + Orthophosphate + 2-(Formamido)-N1-(5'-phosphoribosyl)acetamidine + L-Glutamate (R04463, EC 6.3.5.3). Catalysed by phosphoribosylformylglycinamidine synthase: purL (THUN1379_07270).
(5) 2-(Formamido)-N1-(5'-phosphoribosyl)acetamidine => Aminoimidazole ribotide. ATP + 2-(Formamido)-N1-(5'-phosphoribosyl)acetamidine <=> ADP + Orthophosphate + Aminoimidazole ribotide (R04208, EC 6.3.3.1). Catalysed by phosphoribosylformylglycinamidine cyclo-ligase: purM (THUN1379_29750).
(6) Aminoimidazole ribotide => 5-Carboxyamino-1-(5-phospho-D-ribosyl)imidazole. Reaction R07404.
(7) 5-Carboxyamino-1-(5-phospho-D-ribosyl)imidazole <=> 1-(5-Phospho-D-ribosyl)-5-amino-4-imidazolecarboxylate. Reaction R07405.
(8) 1-(5-Phospho-D-ribosyl)-5-amino-4-imidazolecarboxylate <=> 1-(5'-Phosphoribosyl)-5-amino-4-(N-succinocarboxamide)-imidazole. Reaction R04591.
(9) 1-(5'-Phosphoribosyl)-5-amino-4-(N-succinocarboxamide)-imidazole <=> 1-(5'-Phosphoribosyl)-5-amino-4-imidazolecarboxamide. 1-(5'-Phosphoribosyl)-5-amino-4-(N-succinocarboxamide)-imidazole <=> Fumarate + 1-(5'-Phosphoribosyl)-5-amino-4-imidazolecarboxamide (R04559, EC 4.3.2.2). Catalysed by adenylosuccinate lyase: purB (THUN1379_28190).
(10) 1-(5'-Phosphoribosyl)-5-amino-4-imidazolecarboxamide => 1-(5'-Phosphoribosyl)-5-formamido-4-imidazolecarboxamide. 10-Formyltetrahydrofolate + 1-(5'-Phosphoribosyl)-5-amino-4-imidazolecarboxamide <=> Tetrahydrofolate + 1-(5'-Phosphoribosyl)-5-formamido-4-imidazolecarboxamide (R04560, EC 2.1.2.3). Catalysed by phosphoribosylaminoimidazolecarboxamide formyltransferase / IMP cyclohydrolase: purH (THUN1379_23570).
(11) 1-(5'-Phosphoribosyl)-5-formamido-4-imidazolecarboxamide <=> IMP. IMP + H2O <=> 1-(5'-Phosphoribosyl)-5-formamido-4-imidazolecarboxamide (R01127, EC 3.5.4.10). Catalysed by phosphoribosylaminoimidazolecarboxamide formyltransferase / IMP cyclohydrolase: purH.

Adenine ribonucleotide biosynthesis, IMP => ADP,ATP (module M00049, complete in this genome):
(1) IMP => N6-(1,2-Dicarboxyethyl)-AMP. Reaction R01135.
(2) N6-(1,2-Dicarboxyethyl)-AMP => AMP. N6-(1,2-Dicarboxyethyl)-AMP <=> Fumarate + AMP (R01083, EC 4.3.2.2). Catalysed by adenylosuccinate lyase: purB.
(3) AMP <=> ADP. Reaction R00127 or R00333.
(4) ADP <=> ATP. ATP + NDP <=> ADP + Nucleoside triphosphate (R00331, EC 2.7.4.6). Catalysed by nucleoside-diphosphate kinase: ndk (THUN1379_33210).

Guanine ribonucleotide biosynthesis, IMP => GDP,GTP (module M00050, partly present):
(1) IMP => Xanthosine 5'-phosphate. Reaction R01130.
(2) Xanthosine 5'-phosphate => GMP. ATP + Xanthosine 5'-phosphate + Ammonia <=> AMP + Diphosphate + GMP (R01230, EC 6.3.5.2). Catalysed by GMP synthase (glutamine-hydrolysing): guaA (THUN1379_14010). Alternatively: ATP + Xanthosine 5'-phosphate + L-Glutamine + H2O <=> AMP + Diphosphate + GMP + L-Glutamate (R01231, EC 6.3.5.2). Catalysed by GMP synthase (glutamine-hydrolysing): guaA.
(3) GMP <=> GDP. Reaction R00332.
(4) GDP <=> GTP. ATP + GDP <=> ADP + GTP (R00330, EC 2.7.4.6). Catalysed by nucleoside-diphosphate kinase: ndk.

Further reactions:
1-(5'-Phosphoribosyl)-5-amino-4-imidazolecarboxamide <=> 5-Amino-4-imidazolecarboxyamide. 1-(5'-Phosphoribosyl)-5-amino-4-imidazolecarboxamide + Diphosphate <=> 5-Amino-4-imidazolecarboxyamide + 5-Phospho-alpha-D-ribose 1-diphosphate (R04378, EC 2.4.2.7). Catalysed by adenine phosphoribosyltransferase: THUN1379_28740.
dADP <=> dATP. ATP + dADP <=> ADP + dATP (R01137, EC 2.7.4.6). Catalysed by nucleoside-diphosphate kinase: ndk.
AMP <=> Adenine. AMP + Diphosphate <=> Adenine + 5-Phospho-alpha-D-ribose 1-diphosphate (R00190, EC 2.4.2.7). Catalysed by adenine phosphoribosyltransferase: THUN1379_28740.
GMP => IMP. IMP + Ammonia + NADP+ <=> GMP + NADPH + H+ (R01134, EC 1.7.1.7). Catalysed by GMP reductase: guaC (THUN1379_07700).
dGDP <=> dGTP. ATP + dGDP <=> ADP + dGTP (R01857, EC 2.7.4.6). Catalysed by nucleoside-diphosphate kinase: ndk.
N6-Succino-2-amino-2'-deoxyadenylate => dZMP. N6-Succino-2-amino-2'-deoxyadenylate <=> dZMP + Fumarate (R12851, EC 4.3.2.2). Catalysed by adenylosuccinate lyase: purB.
dZDP => dZTP. dZDP + ATP <=> dZTP + ADP (R12853, EC 2.7.4.6). Catalysed by nucleoside-diphosphate kinase: ndk.
IDP <=> ITP. ATP + IDP <=> ADP + ITP (R00722, EC 2.7.4.6). Catalysed by nucleoside-diphosphate kinase: ndk.
alpha-D-Ribose 1-phosphate <=> D-Ribose 5-phosphate (R01057, EC 5.4.2.7). Catalysed by phosphopentomutase: deoB (THUN1379_16090).
dIDP <=> dITP. ATP + dIDP <=> ADP + dITP (R03530, EC 2.7.4.6). Catalysed by nucleoside-diphosphate kinase: ndk.
Sulfate => Adenylyl sulfate. ATP + Sulfate <=> Diphosphate + Adenylyl sulfate (R00529, EC 2.7.7.4). Catalysed by sulfate adenylyltransferase subunit 2: cysD (THUN1379_08800).

Modules complete in this genome:
De novo purine biosynthesis, PRPP + glutamine => IMP (M00048)
Adenine ribonucleotide biosynthesis, IMP => ADP,ATP (M00049)
